Organism: Cicer arietinum
Source: PlantRegMap
Method: promoter motif matches that lie in conserved elements or pass the FunTFBS conservation filter

Targets with a functional binding site (FunTFBS) (72):
LOC101505230, LOC101494794, LOC101510268, LOC101507163, LOC101492218, LOC101515432, LOC105851886, LOC101491422, LOC101514451, LOC101502507, LOC101508883, LOC101505150, LOC101502312, LOC101503478, LOC101510535, LOC101509833, LOC101502287, LOC101512091, LOC101488883, LOC105852599, LOC101507469, LOC105851826, TRNAT-AGU, LOC101507685, LOC101494731,
LOC101488363, LOC101511437, LOC101509946, LOC105851748, LOC101490992, LOC101504719, LOC101508122, LOC101500397, LOC101496606, TRNAM-CAU, LOC101499659, LOC101491032, LOC101495776, LOC101500954, LOC101509122, LOC101498377, LOC101500008, LOC101509020, LOC101494159, LOC105852411, LOC101511132, LOC101509739, LOC101512933, LOC101496450, LOC101497728,
LOC101489653, LOC101512637, LOC101503030, LOC105852665, LOC101502949, LOC101500076, LOC101503140, LOC101512157, LOC101501132, LOC101497423, LOC101491934, LOC101509290, LOC101505536, LOC101494487, LOC105852380, LOC101498916, LOC101492692, LOC101500238, LOC101503142, LOC101509081, LOC101507195, LOC101496409

Targets with a motif in a conserved element (374):
LOC101495136, LOC101499898, LOC101512092, LOC101504196, LOC101507248, TRNAE-CUC, LOC101492970, LOC101497236, LOC101511934, LOC101510722, LOC101504894, LOC101499435, LOC101501622, LOC101494835, LOC101506059, LOC101496441, LOC101515063, LOC101507770, LOC101494315, LOC101493340, LOC101497375, LOC101490724, LOC101501466, LOC101510142, LOC101506597,
LOC101515726, LOC105851060, LOC101489284, LOC101513217, LOC101515247, LOC101508685, LOC101501663, LOC101498188, LOC101505098, LOC101506218, LOC101508823, LOC101495745, LOC101510439, LOC101514998, LOC101509534, LOC101512129, LOC101506999, LOC101492979, LOC101507104, LOC101499534, LOC101498299, LOC101506198, TRNAN-GUU, LOC101492947, LOC105851834,
LOC101508791, LOC101492565, LOC101506615, LOC101499040, LOC101505220, LOC101502389, LOC101508426, LOC101489735, LOC101497037, LOC105851520, LOC101497098, LOC101508265, LOC101491092, LOC101505739, LOC105852074, LOC101514274, LOC101494664, LOC101494956, LOC101488788, LOC101490710, LOC101513341, LOC101488854, LOC101501302, LOC101493917, LOC101490634,
LOC101502071, LOC101502000, LOC101508472, LOC105853049, LOC101510958, LOC101493587, LOC101497493, LOC105852838, LOC101491383, LOC101502970, LOC105851429, LOC101492944, LOC101501834, LOC101489410, LOC105851145, LOC101496559, LOC101506785, LOC101499135, LOC101511755, LOC101513419, LOC101492649, LOC101512189, LOC101514667, LOC105852294, LOC101515454,
LOC105852355, LOC105852280, LOC101502682, LOC101507434, LOC101491958, LOC101509817, LOC101509405, LOC101512554, LOC101505154, LOC101495578, LOC101501021, LOC101492520, LOC101493675, LOC101492455, TRNAK-UUU, LOC101510201, LOC105851804, trnI-GAU, LOC101489456, LOC101497834, LOC101498544, LOC101511502, LOC105852837, LOC101502477, LOC101488350,
LOC101497325, LOC101488674, LOC101515427, LOC105852954, LOC101493674, LOC101513189, LOC101505199, psbC, LOC101511210, LOC101491525, LOC101490651, LOC101491886, LOC101512516, LOC101495733, LOC101506895, LOC101497409, TRNAP-AGG, LOC101496193, LOC101498397, TRNAD-GUC, LOC101497210, LOC101496090, LOC101501151, LOC101496360, LOC101510772,
LOC101510056, LOC101490289, LOC101490305, LOC101514793, LOC101504635, LOC101491279, LOC101510771, LOC101508710, LOC101503746, LOC101511301, LOC101512075, LOC101494865, LOC101504178, LOC101503493, LOC101496567, LOC101511490, LOC101510907, LOC101489994, LOC105851056, LOC101492880, LOC101491138, LOC105852788, LOC101509510, LOC101511306, LOC101493218,
LOC101511453, LOC101489354, LOC101505544, LOC101503317, LOC101490463, LOC105852857, LOC101488713, LOC101504405, LOC101506669, LOC101506035, LOC101497219, LOC101503928, LOC101507838, LOC101504170, LOC101495985, LOC101503352, LOC101501138, LOC101494862, TRNAY-GUA, LOC101508805, LOC105852952, LOC101489733, LOC101510158, LOC101488445, LOC101505371,
LOC101513531, LOC101495055, psbM, LOC101502947, LOC101507381, LOC101515279, LOC101500551, LOC101503102, LOC101506568, LOC101508025, LOC101504896, LOC101498969, LOC101514900, LOC101503333, LOC101494667, LOC101506557, LOC101502040, LOC101509325, LOC101490765, LOC101508961, LOC101506879, LOC101504705, LOC101490385, LOC101490517, LOC101488221,
LOC101494578, trnD-GUC, LOC101493534, LOC101502724, LOC105852666, LOC101515624, LOC101501801, LOC101492165, LOC101507683, LOC101504716, LOC101509200, LOC101496240, LOC101501532, LOC101512134, LOC101495339, LOC101509951, LOC101507873, LOC101491341, LOC101503383, LOC101500469, LOC101497514, LOC101489342, LOC101502554, LOC101494293, LOC101506546,
LOC101506643, LOC101509007, LOC101496563, LOC101510944, LOC101513647, LOC101494561, LOC101513263, TRNAR-ACG, LOC101515338, LOC101488735, LOC101509220, LOC101491893, LOC101494576, LOC101508867, LOC101494979, LOC101494376, LOC101499883, LOC101494174, LOC101509720, LOC101492038, LOC101515472, LOC101513185, LOC101503158, LOC101511226, LOC101510085,
LOC101502896, LOC101497422, LOC101514480, LOC101504411, LOC105851902, LOC101504090, NAC5, LOC101497287, LOC101510388, LOC105852472, LOC101514213, LOC101499477, LOC101490408, LOC101490404, LOC101508341, LOC101513994, LOC101495927, LOC105852296, LOC101499721, LOC101509341, LOC101509536, trnN-GUU, LOC101511155, LOC101495599, LOC101507366,
LOC101491632, LOC101511109, LOC101515418, LOC101501945, LOC101496989, LOC101496875, LOC101505193, LOC101497315, LOC101489765, LOC101500738, LOC101510934, TRNAI-UAU, LOC101514575, LOC101505372, LOC101512171, LOC101504578, LOC105852994, LOC105852305, LOC101500159, LOC101491796, LOC101510456, LOC101494113, LOC101500032, LOC101498558, LOC101510008,
LOC101509125, LOC101493494, LOC101501581, LOC101493597, LOC101511068, LOC105851250, LOC101506173, LOC105852840, LOC101495204, LOC101488926, LOC101509466, LOC101494932, LOC101491363, LOC101506433, LOC105852854, TRNAV-AAC, LOC101496166, LOC101515310, LOC105852375, LOC101495346, LOC105851522, LOC101514945, LOC101514595, LOC101498035, LOC101512288,
LOC101509338, psbD, LOC101501982, LOC101492105, LOC101489193, LOC105852014, TRNAH-GUG, LOC101491856, trnR-ACG, LOC101505628, LOC101488467, LOC101490139, LOC101495418, LOC101515097, LOC105852938, LOC101492573, LOC101512260, LOC101512420, LOC101505248, TRNAR-UCU, LOC101495806, LOC101492251, LOC101495845, LOC101495442

Regulon: LOC101499450 targets
Product: uncharacterized LOC101499450
